A KEGG organism pathway
Organism: Natator depressus (flatback sea turtle) (Eukaryotes > Animals > Reptiles > Testudines)
Projected from a reference pathway through KEGG orthologs, so not all of it need apply to this organism.
Only part of this genome's gene assignments is listed here.

[Interactions and regulation (reference wiring, genes placed by orthology)]
- 1-Acyl-sn-glycerol 3-phosphate activates LPAR1 group (LPAR1, LPAR2, LPAR4, LPAR5, 141978812 [LPAR4]).
- LPAR1 group activates GNA13.
- GNA13 activates ARHGEF1/ARHGEF12.
- ARHGEF1/ARHGEF12 activates RHOA/141976580 [RHOA].
- RHOA/141976580 [RHOA] activates ROCK1/ROCK2 and DIAPH1/DIAPH2.
- RHOA/141976580 [RHOA] inhibits RAC1/RAC2/RAC3.
- RAC1/RAC2/RAC3 activates IQGAP1/IQGAP3/IQGAP2, BAIAP2/141976206 [BAIAP2] and PAK2 group (PAK2, PAK3, PAK5, PAK6).
- RAC1/RAC2/RAC3 inhibits the complex of ABI2 + NCKAP1L/NCKAP1 + CYFIP2/CYFIP1.
- PAK2 group phosphorylates ARHGEF6/ARHGEF7 and LIMK1/LIMK2.
- PAK2 group inhibits MYLK4 group (MYLK4, MYLK, MYLK3, MYLK2, 141978444 [MYLK]) by phosphorylation.
- ARHGEF6/ARHGEF7 activates GIT1 and RAC1/RAC2/RAC3.
- ARHGEF6/ARHGEF7 inhibits ARHGEF1/ARHGEF12.
- GIT1 inhibits 141999221 [PXN].
- MYLK4 group phosphorylates MYL2 group (MYL2, MYL5, MYL7, MYL9, MYL10, MYL11).
- LIMK1/LIMK2 inhibits CFL2/CFL1 by phosphorylation.
- The complex of ABI2 + NCKAP1L/NCKAP1 + CYFIP2/CYFIP1 inhibits the complex of WASF1 + 141991546 [C3ORF10].
- The complex of WASF1 + 141991546 [C3ORF10] activates ACTR2 group (ACTR2, ACTR3B, ACTR3, ARPC1B, ARPC1A, ARPC2, ARPC3, ARPC4, ARPC5, ARPC5L, 141990526 [ACTR2]).
- BAIAP2/141976206 [BAIAP2] activates WASF2.
- WASF2 activates ACTR2 group.
- ROCK1/ROCK2 activates MYL2 group.
- ROCK1/ROCK2 phosphorylates SLC9A1, PIP5K1C group (PIP5K1C, PIP5K1B, PIP4K2C, PIP4K2B, PIP4K2A, PIKFYVE, 141977494 [PIP5K]) and LIMK1/LIMK2.
- ROCK1/ROCK2 inhibits PPP1CB group (PPP1CB, PPP1CA, PPP1CC, PPP1R12A, PPP1R12B, 141975011 [PPP1C]) by phosphorylation.
- PIP5K1C group is linked to VCL and ACTN4/ACTN1 via 1-Phosphatidyl-D-myo-inositol 4,5-bisphosphate/1-Phosphatidyl-1D-myo-inositol 3,4-bisphosphate.
- SLC9A1 activates EZR/RDX/MSN.
- PPP1CB group inhibits MYL2 group by dephosphorylation.
- DIAPH1/DIAPH2 activates PFN1 group (PFN1, PFN3, PFN4, PFN2, 141985816 [PFN]).
- CXCL12 activates CXCR4.
- CXCR4 activates GNA13.
- F2 activates F2R.
- F2R activates GNA13.
- INS activates INSRR group (INSRR, EGFR, FGFR1, FGFR2, FGFR3, FGFR4, PDGFRA, PDGFRB).
- INSRR group activates SOS1/SOS2.
- SOS1/SOS2 activates HRAS group (HRAS, KRAS, NRAS, RRAS, RRAS2, MRAS, 141976712 [KRAS]).
- HRAS group activates ARAF group (ARAF, BRAF, RAF1, MOS), PIK3CD group (PIK3CD, PIK3CA, PIK3CB, PIK3R2, PIK3R1, PIK3R3, 141978838 [PIK3CA_B_D]) and ARHGEF6.
- ARAF group phosphorylates MAP2K1/MAP2K2.
- MAP2K1/MAP2K2 phosphorylates MAPK1/141988425 [ERK].
- MAPK1/141988425 [ERK] inhibits ROCK1/ROCK2 by phosphorylation.
- ARHGEF6 activates RAC1/RAC2/RAC3.
- EGF group (EGF, FGF1, FGF2, FGF22, FGF17, FGF6, FGF5, FGF20, FGF10, FGF4, FGF3, FGF9, FGF8, FGF18, FGF16, FGF7, FGF19, FGF23, PDGFA, PDGFB, PDGFC, PDGFD, 141987005 [FGF]) activates INSRR group.
- FN1 activates ITGA1 group (ITGA1, ITGA2, ITGA2B, ITGA3, ITGA4, ITGA5, ITGA6, ITGA7, ITGA8, ITGA9, ITGA10, ITGA11, ITGAV, ITGAL, ITGB1, ITGB2, ITGB3, ITGB4, ITGB5, ITGB6, ITGB7, ITGB8, 141988350 [ITGAX], 141988529 [ITGAD]).
- ITGA1 group activates SRC and the complex of CRKL/CRK + BCAR1 + PTK2.
- SRC phosphorylates ARHGAP35.
- ARHGAP35 inhibits RHOA/141976580 [RHOA].
- The complex of CRKL/CRK + BCAR1 + PTK2 activates DOCK1.
- DOCK1 activates RAC1/RAC2/RAC3.
- Acetylcholine activates BDKRB2 group (BDKRB2, CHRM1, CHRM2, CHRM3, CHRM5).
- BDKRB2 group activates GNG12.
- GNG12 activates FGD1/FGD3 and PAK2 group.
- FGD1/FGD3 activates CDC42.
- CDC42 activates PAK2 group, IQGAP1/IQGAP3/IQGAP2, DIAPH3 and WASL.
- DIAPH3 activates BAIAP2/141976206 [BAIAP2].
- BAIAP2/141976206 [BAIAP2] activates ENAH.
- WASL activates ACTR2 group.
- C5 group (C5, C6, C7, C8A, C8B, C8G, C9) activates AKT2/AKT3/AKT1.
- VAV1 group (VAV1, VAV3, VAV2, TIAM1) is linked to PIK3CD group via Phosphatidylinositol-3,4,5-trisphosphate.
- VAV1 group activates RAC1/RAC2/RAC3.
- APC2/APC activates SPATA13/ARHGEF4.
- SPATA13/ARHGEF4 activates RAC1/RAC2/RAC3.
- CYRIB/CYRIA/141974472 [CYRI] inhibits RAC1/RAC2/RAC3.
- SSH3/SSH1/SSH2 dephosphorylates CFL2/CFL1.
- MYH9 group (MYH9, MYH11, MYH10, 141976241 [MYH9s]) binds MYL2 group.
- VCL is linked to PIP5K1C group via 1-Phosphatidyl-D-myo-inositol 4,5-bisphosphate/1-Phosphatidyl-1D-myo-inositol 3,4-bisphosphate.
- PIP5K1C group inhibits SCIN/GSN.

[Genes]
- 141977494: 1-phosphatidylinositol-4-phosphate 5-kinase [K00889; EC 2.7.1.68]
- PIP5K1C (141977904): 1-phosphatidylinositol-4-phosphate 5-kinase [K00889; EC 2.7.1.68]
- PIP5K1B (141987688): 1-phosphatidylinositol-4-phosphate 5-kinase [K00889; EC 2.7.1.68]
- 141978444: myosin-light-chain kinase [K00907; EC 2.7.11.18]
- MYLK4 (141982667): myosin-light-chain kinase [K00907; EC 2.7.11.18]
- MYLK (141995769): myosin-light-chain kinase [K00907; EC 2.7.11.18]
- MYLK3 (141996556): myosin-light-chain kinase [K00907; EC 2.7.11.18]
- MYLK2 (141997334): myosin-light-chain kinase [K00907; EC 2.7.11.18]
- PIP4K2C (141974947): 1-phosphatidylinositol-5-phosphate 4-kinase [K00920; EC 2.7.1.149]
- PIP4K2B (141978622): 1-phosphatidylinositol-5-phosphate 4-kinase [K00920; EC 2.7.1.149]
- PIP4K2A (141983209): 1-phosphatidylinositol-5-phosphate 4-kinase [K00920; EC 2.7.1.149]
- PIKFYVE (141996170): 1-phosphatidylinositol-3-phosphate 5-kinase [K00921; EC 2.7.1.150]
- PIK3CD (141974319): phosphatidylinositol-4,5-bisphosphate 3-kinase catalytic subunit alpha/beta/delta [K00922; EC 2.7.1.153]
- 141978838: phosphatidylinositol-4,5-bisphosphate 3-kinase catalytic subunit alpha/beta/delta [K00922; EC 2.7.1.153]
- PIK3CA (141993830): phosphatidylinositol-4,5-bisphosphate 3-kinase catalytic subunit alpha/beta/delta [K00922; EC 2.7.1.153]
- PIK3CB (141994023): phosphatidylinositol-4,5-bisphosphate 3-kinase catalytic subunit alpha/beta/delta [K00922; EC 2.7.1.153]
- F2 (141989751): coagulation factor II (thrombin) [K01313; EC 3.4.21.5]
- APC2 (141977842): adenomatosis polyposis coli protein [K02085]
- APC (141987535): adenomatosis polyposis coli protein [K02085]
- PIK3R2 (141977940): phosphoinositide-3-kinase regulatory subunit alpha/beta/delta [K02649]
- PIK3R1 (141987374): phosphoinositide-3-kinase regulatory subunit alpha/beta/delta [K02649]
- PIK3R3 (141992573): phosphoinositide-3-kinase regulatory subunit alpha/beta/delta [K02649]
- HRAS (141988787): GTPase HRas [K02833]
- SOS1 (141985536): son of sevenless [K03099]
- SOS2 (141989641): son of sevenless [K03099]
- F2R (141987399): coagulation factor II (thrombin) receptor [K03914]
- BDKRB2 (141990182): bradykinin receptor B2 [K03916]
- C5 (141999863): complement component 5 [K03994]
- C6 (141987295): complement component 6 [K03995]
- C7 (141988090): complement component 7 [K03996]
- C8A (141992948): complement component 8 subunit alpha [K03997]
- C8B (141992947): complement component 8 subunit beta [K03998]
- C8G (141999804): complement component 8 subunit gamma [K03999]
- C9 (141988086): complement component 9 [K04000]
- CHRM1 (141990581): muscarinic acetylcholine receptor M1 [K04129]
- CHRM2 (141977990): muscarinic acetylcholine receptor M2 [K04130]
- CHRM3 (141984111): muscarinic acetylcholine receptor M3 [K04131]
- CHRM5 (141989284): muscarinic acetylcholine receptor M5 [K04133]
- CXCR4 (141995560): C-X-C chemokine receptor type 4 [K04189]
- 141978812: lysophosphatidic acid receptor 4 [K04275]
- LPAR4 (141993577): lysophosphatidic acid receptor 4 [K04275]
- LPAR1 (141987768): lysophosphatidic acid receptor 1 [K04289]
- LPAR2 (141975125): lysophosphatidic acid receptor 2 [K04291]
- GNG12 (141992448): guanine nucleotide-binding protein G(I)/G(S)/G(O) subunit gamma-12 [K04347]
- EGF (141986342): epidermal growth factor [K04357]
- FGF22 (141977778): fibroblast growth factor [K04358]
- FGF17 (141978137): fibroblast growth factor [K04358]
- FGF6 (141985002): fibroblast growth factor [K04358]
- FGF5 (141985765): fibroblast growth factor [K04358]
- FGF20 (141986632): fibroblast growth factor [K04358]
- 141987005: fibroblast growth factor [K04358]
- FGF10 (141988097): fibroblast growth factor [K04358]
- FGF4 (141990031): fibroblast growth factor [K04358]
- FGF3 (141990032): fibroblast growth factor [K04358]
- FGF9 (141990759): fibroblast growth factor [K04358]
- FGF8 (141991746): fibroblast growth factor [K04358]
- FGF18 (141992788): fibroblast growth factor [K04358]
- FGF16 (141993607): fibroblast growth factor [K04358]
- FGF7 (141995287): fibroblast growth factor [K04358]
- PDGFA (141994833): platelet-derived growth factor subunit A [K04359]
- EGFR (141982850): epidermal growth factor receptor [K04361; EC 2.7.10.1]
- FGFR1 (141978229): fibroblast growth factor receptor 1 [K04362; EC 2.7.10.1]
- PDGFRA (141986656): platelet-derived growth factor receptor alpha [K04363; EC 2.7.10.1]
- BRAF (141978148): B-Raf proto-oncogene serine/threonine-protein kinase [K04365; EC 2.7.11.1]
- RAF1 (141990671): RAF proto-oncogene serine/threonine-protein kinase [K04366; EC 2.7.11.1]
- MOS (141981413): proto-oncogene serine/threonine-protein kinase mos [K04367; EC 2.7.11.1]
- MAP2K1 (141995404): mitogen-activated protein kinase kinase 1 [K04368; EC 2.7.12.2]
- MAP2K2 (141977891): mitogen-activated protein kinase kinase 2 [K04369; EC 2.7.12.2]
- 141988425: mitogen-activated protein kinase 1/3 [K04371; EC 2.7.11.24]
- MAPK1 (141999611): mitogen-activated protein kinase 1/3 [K04371; EC 2.7.11.24]
- RAC1 (141994853): Ras-related C3 botulinum toxin substrate 1 [K04392]
- CDC42 (141974333): cell division control protein 42 [K04393]
- PAK2 (141994117): p21-activated kinase 2 [K04410; EC 2.7.11.1]
- CRKL (141999217): C-crk adapter molecule crk [K04438]
- CRK (142000614): C-crk adapter molecule crk [K04438]
- AKT2 (141976647): RAC serine/threonine-protein kinase [K04456; EC 2.7.11.1]
- AKT3 (141985125): RAC serine/threonine-protein kinase [K04456; EC 2.7.11.1]
- AKT1 (141989535): RAC serine/threonine-protein kinase [K04456; EC 2.7.11.1]
- 141976580: Ras homolog gene family, member A [K04513]
- RHOA (141990786): Ras homolog gene family, member A [K04513]
- ROCK1 (141982443): Rho-associated protein kinase 1 [K04514; EC 2.7.11.39]
- INS (141989969): insulin [K04526]
- GNA13 (141998387): guanine nucleotide-binding protein subunit alpha-13 [K04639]
- INSRR (141976953): insulin receptor-related receptor [K05086; EC 2.7.10.1]
- PDGFRB (141991899): platelet-derived growth factor receptor beta [K05089; EC 2.7.10.1]
- FGFR2 (141991127): fibroblast growth factor receptor 2 [K05093; EC 2.7.10.1]
- FGFR3 (141986842): fibroblast growth factor receptor 3 [K05094; EC 2.7.10.1]
- FGFR4 (141991820): fibroblast growth factor receptor 4 [K05095; EC 2.7.10.1]
- PDGFC (141986508): platelet derived growth factor C/D [K05450]
- PDGFD (141990235): platelet derived growth factor C/D [K05450]
- 141976206: BAI1-associated protein 2 [K05627]
- BAIAP2 (141999035): BAI1-associated protein 2 [K05627]
- ACTN4 (141976542): actinin alpha 1/4 [K05699]
- ACTN1 (141989154): actinin alpha 1/4 [K05699]
- VCL (141990872): vinculin [K05700]
- SRC (141997778): tyrosine-protein kinase Src [K05704; EC 2.7.10.2]
- FN1 (141996186): fibronectin 1 [K05717]
- ITGAL (141988597): integrin alpha L [K05718]
- ITGB1 (141983257): integrin beta 1 [K05719]
- FGD1 (141976469): FYVE, RhoGEF and PH domain containing 1 [K05720]
- FGD3 (141990513): FYVE, RhoGEF and PH domain containing 3 [K05722]
- PTK2 (141982071): focal adhesion kinase 1 [K05725; EC 2.7.10.2]
- BCAR1 (141996380): breast cancer anti-estrogen resistance 1 [K05726]
- ARHGEF6 (141993251): Rho guanine nucleotide exchange factor 6 [K05729]
- VAV1 (141975397): guanine nucleotide exchange factor VAV [K05730]
- VAV3 (141992307): guanine nucleotide exchange factor VAV [K05730]
- VAV2 (141999680): guanine nucleotide exchange factor VAV [K05730]
- TIAM1 (141998163): T-lymphoma invasion and metastasis-inducing protein 1 [K05731]
- ARHGAP35 (141976566): glucocorticoid receptor DNA-binding factor 1 [K05732]
- PAK3 (141993141): p21-activated kinase 3 [K05733; EC 2.7.11.1]
- PAK6 (141989267): p21-activated kinase 6 [K05735; EC 2.7.11.1]
- PAK5 (141985485): p21-activated kinase 5 [K05736; EC 2.7.11.1]
- GIT1 (142000440): G protein-coupled receptor kinase interactor 1 [K05737]
- DIAPH1 (141992122): diaphanous 1 [K05740]
- DIAPH2 (141994227): diaphanous 2 [K05741]
- SLC9A1 (141974477): solute carrier family 9 (sodium/hydrogen exchanger), member 1 [K05742]
- LIMK1 (142000443): LIM domain kinase 1 [K05743; EC 2.7.11.1]
- LIMK2 (141999640): LIM domain kinase 2 [K05744; EC 2.7.11.1]
- DIAPH3 (141992512): diaphanous 3 [K05745]
- ENAH (141985247): enabled [K05746]
- WASF2 (141974697): WAS protein family, member 2 [K05748]
- CYFIP2 (141991853): cytoplasmic FMR1 interacting protein [K05749]
- CYFIP1 (141995029): cytoplasmic FMR1 interacting protein [K05749]
- NCKAP1L (141974813): NCK-associated protein 1 [K05750]
- NCKAP1 (141996046): NCK-associated protein 1 [K05750]
- ABI2 (141996146): abl interactor 2 [K05751]
- 141991546: putative protein BRICK1 [K05752]
- WASF1 (141984821): WAS protein family, member 1 [K05753]
- ARPC5 (141992253): actin related protein 2/3 complex, subunit 5 [K05754]
- ARPC5L (142000030): actin related protein 2/3 complex, subunit 5 [K05754]
- ARPC4 (141990316): actin related protein 2/3 complex, subunit 4 [K05755]
- ARPC3 (141999385): actin related protein 2/3 complex, subunit 3 [K05756]
- ARPC1B (141994355): actin related protein 2/3 complex, subunit 1A/1B [K05757]
- ARPC1A (141994787): actin related protein 2/3 complex, subunit 1A/1B [K05757]
- ARPC2 (141995716): actin related protein 2/3 complex, subunit 2 [K05758]
- PFN1 (141978836): profilin [K05759]
- PFN3 (141984173): profilin [K05759]
- PFN4 (141984442): profilin [K05759]
- 141985816: profilin [K05759]
- PFN2 (141993931): profilin [K05759]
- 141999221: paxillin [K05760]
- RDX (141990500): radixin [K05762]
- MSN (141993105): moesin [K05763]
- TMSB4X (141995525): thymosin, beta 4 [K05764]
- CFL2 (141989335): cofilin [K05765]
- CFL1 (141990533): cofilin [K05765]
- SSH3 (141988674): protein phosphatase slingshot [K05766; EC 3.1.3.16, 3.1.3.48]
- SSH1 (141999197): protein phosphatase slingshot [K05766; EC 3.1.3.16, 3.1.3.48]
- SSH2 (142000603): protein phosphatase slingshot [K05766; EC 3.1.3.16, 3.1.3.48]
- IQGAP3 (141977592): Ras GTPase-activating-like protein IQGAP2/3 [K05767]
- IQGAP2 (141987398): Ras GTPase-activating-like protein IQGAP2/3 [K05767]
- SCIN (141983113): gelsolin [K05768]
- GSN (142000088): gelsolin [K05768]
- SPATA13 (141990815): Rho guanine nucleotide exchange factor 4/29 [K05769]
- ARHGEF4 (141994042): Rho guanine nucleotide exchange factor 4/29 [K05769]
- 141975011: serine/threonine-protein phosphatase PP1 catalytic subunit [K06269; EC 3.1.3.16]
- PPP1CB (141985222): serine/threonine-protein phosphatase PP1 catalytic subunit [K06269; EC 3.1.3.16]
- PPP1CA (141988689): serine/threonine-protein phosphatase PP1 catalytic subunit [K06269; EC 3.1.3.16]
- PPP1CC (141999260): serine/threonine-protein phosphatase PP1 catalytic subunit [K06269; EC 3.1.3.16]
- PPP1R12A (141980608): protein phosphatase 1 regulatory subunit 12A [K06270]
- 141988350: integrin alpha-X-like [K06462]
- ITGB2 (141995662): integrin beta 2 [K06464]
- ITGA2B (141978565): integrin alpha 2B [K06476]
- ITGA1 (141987311): integrin alpha 1 [K06480]
- ITGA2 (141987314): integrin alpha 2 [K06481]
- ITGA3 (141978703): integrin alpha 3 [K06482]
- ITGA4 (141996037): integrin alpha 4 [K06483]
- ITGA5 (141974937): integrin alpha 5 [K06484]
- ITGA6 (141995980): integrin alpha 6 [K06485]
- ITGAV (141996052): integrin alpha V [K06487]
- ITGB3 (141978402): integrin beta 3 [K06493]
- ITGB4 (141997983): integrin beta 4 [K06525]
- ITGA7 (141975213): integrin alpha 7 [K06583]
- ITGA8 (141983181): integrin alpha 8 [K06584]
- ITGA9 (141982896): integrin alpha 9 [K06585]
- ITGA10 (141977445): integrin alpha 10 [K06586]
- ITGA11 (141995418): integrin alpha 11 [K06587]
- ITGB5 (141995779): integrin beta 5 [K06588]
- ITGB6 (141995579): integrin beta 6 [K06589]
- ITGB7 (141975146): integrin beta 7 [K06590]
- ITGB8 (141983090): integrin beta 8 [K06591]
- 141988529: integrin alpha-X-like [K06594]
- ARHGEF12 (141975998): Rho guanine nucleotide exchange factor 12 [K07532]
- KRAS (141976441): GTPase KRas [K07827]
- 141976712: GTPase KRas [K07827]
- NRAS (141975739): GTPase NRas [K07828]
- RRAS (141976595): Ras-related protein R-Ras2 [K07830]
- RRAS2 (141988892): Ras-related protein R-Ras2 [K07830]
- MRAS (141995739): Ras-related protein M-Ras [K07831]
- RAC2 (141985833): Ras-related C3 botulinum toxin substrate 2 [K07860]
- RAC3 (141998869): Ras-related C3 botulinum toxin substrate 3 [K07861]
- EZR (141985019): ezrin [K08007]
- LPAR5 (142000870): lysophosphatidic acid receptor 5 [K08390]
- ARAF (141976817): A-Raf proto-oncogene serine/threonine-protein kinase [K08845; EC 2.7.11.1]
- CXCL12 (141990854): C-X-C motif chemokine 12 [K10031]
- MYL2 (141999190): myosin regulatory light chain 2 [K10351]
- 141976241: myosin heavy chain 9/10/11/14 [K10352]
- MYH9 (141979036): myosin heavy chain 9/10/11/14 [K10352]
- MYH11 (141994904): myosin heavy chain 9/10/11/14 [K10352]
- MYH10 (141998183): myosin heavy chain 9/10/11/14 [K10352]
- PPP1R12B (141975586): protein phosphatase 1 regulatory subunit 12B [K12329]
- ARHGEF1 (141977238): Rho guanine nucleotide exchange factor 1 [K12330]
- MYL5 (141987823): myosin regulatory light chain 5 [K12753]
- MYL7 (141978177): myosin regulatory light chain 7 [K12754]
- MYL9 (141997812): myosin regulatory light chain 9 [K12755]
- MYL10 (142000188): myosin regulatory light chain 10 [K12756]
- MYL11 (141988474): fast skeletal myosin light chain 2 [K12758]
- DOCK1 (141991098): dedicator of cytokinesis protein 1 [K13708]
- ARHGEF7 (141993925): Rho guanine nucleotide exchange factor 7 [K13710]
- IQGAP1 (141995475): Ras GTPase-activating-like protein IQGAP1 [K16848]
- ACTR2 (141985448): actin-related protein 2 [K17260]
- 141990526: actin-related protein 2 [K17260]
- PDGFB (141980084): platelet-derived growth factor subunit B [K17386]
- ROCK2 (141984583): Rho-associated protein kinase 2 [K17388; EC 2.7.11.39]
- FGF1 (141992754): fibroblast growth factor 1 [K18496]
- FGF2 (141986390): fibroblast growth factor 2 [K18497]
- ACTR3B (141983302): actin-related protein 3 [K18584]
- ACTR3 (141995817): actin-related protein 3 [K18584]
- FGF23 (141985007): fibroblast growth factor 23 [K22428]
- FGF19 (141990030): fibroblast growth factor 19 [K22603]
- WASL (141980766): neural Wiskott-Aldrich syndrome protein [K23612]
- 141974472: CYFIP-related Rac1 interactor [K27976]
- CYRIB (141982103): CYFIP-related Rac1 interactor [K27976]
- CYRIA (141984508): CYFIP-related Rac1 interactor [K27976]

The pathway described above: Regulation of actin cytoskeleton - Natator depressus (flatback sea turtle)
KEGG pathway nds04810
Class: Cellular Processes > Cell motility
